Organism: Cephaloticoccus primus. Proteins placed by automatic annotation (unreviewed entries).

Sub-pathway: L-threonine from L-aspartate
Step 1 of 5: aspartate kinase (EC 2.7.2.4). Genes: AXK11_05260 (A0A139SN82)
  L-aspartate + ATP = 4-phospho-L-aspartate + ADP [RHEA:23776]
Step 2 of 5: aspartate-semialdehyde dehydrogenase (EC 1.2.1.11). Genes: asd (AXK11_05875, A0A139SLU6)
  L-aspartate 4-semialdehyde + phosphate + NADP(+) = 4-phospho-L-aspartate + NADPH + H(+) [RHEA:24284]
Step 5 of 5: threonine synthase (EC 4.2.3.1). Genes: AXK11_05265 (A0A139SMZ2)
  O-phospho-L-homoserine + H2O = L-threonine + phosphate [RHEA:10840]

Not placed at a step:
Other members. Genes: AXK11_05255 (A0A139SMV6)

Pathway: L-threonine biosynthesis (amino-acid biosynthesis) in Cephaloticoccus primus.
